Urea cycle in Mixia osmundae IAM 14324

Class: Nitrogen metabolism. Proteins placed by automatic annotation (unreviewed entries).

Other members. Genes: Mo00723 (E5Q_00723, G7DU16)
